# Fatty Acid Oxidation (Decanoate) (SMP0496584, PW521505)

Organism: Providencia alcalifaciens DSM 30120
Category: Metabolite Pathway / Metabolic
Propagated by homology from SMP0001034

## Summary
Fatty acid oxidation is also known as beta-oxidation. Fatty acids are an important energy source because they are anhydrous and can be reduced. Fatty acids are good sources of energy as they yield more energy than carbohydrates. The fatty acid oxidation pathway degrades fatty acids into acetyl-CoA under anaerobic and aerobic conditions. Enzymes of this pathway can process short and long chain fatty acids. The first step in the pathway is the conversion of acyl-CoA to enoyl-CoA. The pathway continues in a cycle, each turn removing two carbon atoms from the input acyl-CoA to produce acetyl-CoA. Each turn also produces NADH.

## Reactions among these elements
1. Decanoyl-CoA + Hydrogen Ion + an oxidized electron-transfer flavoprotein  => Reduced electron-transfer flavoprotein + (2E)-Decenoyl-CoA
2. (2E)-Decenoyl-CoA => Water + 3-Hydroxydecanoyl-CoA; enzyme: enoyl-CoA hydratase
3. 3-Hydroxydecanoyl-CoA + NAD => NADH + Hydrogen Ion + 3-Oxodecanoyl-CoA; enzyme: enoyl-CoA hydratase
4. 3-Oxodecanoyl-CoA + Coenzyme A => Acetyl-CoA + Octanoyl-CoA; enzyme: acetyl-CoA C-acyltransferase

## Proteins
Beta-ketoadipyl-CoA thiolase; Enoyl-CoA Hydratase; Long-chain-fatty-acid--CoA ligase

## Genes in the diagram
PROVALCAL_02754, fadA, pcaF, fadB, fadJ, fadD

## Compounds and other labels in the diagram
(2E)-Decenoyl-CoA; 3-Hydroxydecanoyl-CoA; 3-Oxodecanoyl-CoA; Acetyl-CoA; Adenosine monophosphate; Adenosine triphosphate; an oxidized electron-transfer flavoprotein ; Capric acid; Coenzyme A; Decanoyl-CoA; Fatty acid; Hydrogen Ion; NAD; NADH; Octanoyl-CoA; Protein; Reduced electron-transfer flavoprotein; Water